Organism: Actinomadura litoris. Proteins placed by automatic annotation (unreviewed entries).

Sub-pathway: (S)-malate from isocitrate
Step 2 of 2: malate synthase (EC 2.3.3.9). Genes: GNZ18_26520 (A0A7K1L7J4)
  glyoxylate + acetyl-CoA + H2O = (S)-malate + CoA + H(+) [RHEA:18181]

Pathway: glyoxylate cycle (carbohydrate metabolism) in Actinomadura litoris.
